# Flrt2
Organism: Mus musculus (translated from human by orthology)
Identifier: Q8BLU0
Protein name: Leucine-rich repeat transmembrane protein FLRT2

Regulation collected from pathway and interaction resources:
Flrt2 (Leucine-rich repeat transmembrane protein FLRT2) acts on Flrt2 [CellChatDB; PMID 27091502]
Flt4 (Vascular endothelial growth factor receptor 3) acts on Flrt2 [Cellinker; PMID 32589946]
Unc5c (Netrin receptor UNC5C) acts on Flrt2 [Cellinker; PMID 32589946]
Ar (Androgen receptor) regulates transcription of Flrt2 [HTRIdb; PMID 20610535]